Organism: Nocardia mangyaensis. Proteins placed by automatic annotation (unreviewed entries).

Sub-pathway: S-adenosyl-L-methionine from L-methionine
Step 1 of 1: methionine adenosyltransferase (EC 2.5.1.6). Genes: metK (BOX37_19165, A0A1J0W2L2)
  L-methionine + ATP + H2O = S-adenosyl-L-methionine + phosphate + diphosphate [RHEA:21080]

Pathway: S-adenosyl-L-methionine biosynthesis (amino-acid biosynthesis) in Nocardia mangyaensis.
